L-lysine biosynthesis via DAP pathway in Neisseria wadsworthii 9715

Class: Amino-acid biosynthesis. Proteins placed by automatic annotation (unreviewed entries).

Sub-pathway: (S)-tetrahydrodipicolinate from L-aspartate
Step 1 of 4: aspartate kinase (EC 2.7.2.4). Genes: lysC (HMPREF9370_1070, G4CPR0)
  L-aspartate + ATP = 4-phospho-L-aspartate + ADP [RHEA:23776]
Step 2 of 4: aspartate-semialdehyde dehydrogenase (EC 1.2.1.11). Genes: asd (HMPREF9370_2397, G4CTI7)
  L-aspartate 4-semialdehyde + phosphate + NADP(+) = 4-phospho-L-aspartate + NADPH + H(+) [RHEA:24284]
Step 3 of 4: 4-hydroxy-tetrahydrodipicolinate synthase (EC 4.3.3.7). Genes: dapA (HMPREF9370_0637, G4CNH8), dapA2 (HMPREF9370_1356, G4CQJ6)
  L-aspartate 4-semialdehyde + pyruvate = (2S,4S)-4-hydroxy-2,3,4,5-tetrahydrodipicolinate + H2O + H(+) [RHEA:34171]
Step 4 of 4: 4-hydroxy-tetrahydrodipicolinate reductase (EC 1.17.1.8). Genes: dapB (HMPREF9370_0047, G4CLT8)
  (S)-2,3,4,5-tetrahydrodipicolinate + NADP(+) + H2O = (2S,4S)-4-hydroxy-2,3,4,5-tetrahydrodipicolinate + NADPH + H(+) [RHEA:35331]
  (S)-2,3,4,5-tetrahydrodipicolinate + NAD(+) + H2O = (2S,4S)-4-hydroxy-2,3,4,5-tetrahydrodipicolinate + NADH + H(+) [RHEA:35323]

Sub-pathway: LL-2,6-diaminopimelate from (S)-tetrahydrodipicolinate (succinylase route)
Step 1 of 3: 2,3,4,5-tetrahydropyridine-2,6-dicarboxylate N-succinyltransferase (EC 2.3.1.117). Genes: dapD (HMPREF9370_0053, G4CLU4)
  (S)-2,3,4,5-tetrahydrodipicolinate + succinyl-CoA + H2O = (S)-2-succinylamino-6-oxoheptanedioate + CoA [RHEA:17325]
Step 3 of 3: succinyl-diaminopimelate desuccinylase (EC 3.5.1.18). Genes: dapE (HMPREF9370_1511, G4CR01)
  N-succinyl-(2S,6S)-2,6-diaminopimelate + H2O = (2S,6S)-2,6-diaminopimelate + succinate [RHEA:22608]

Sub-pathway: DL-2,6-diaminopimelate from LL-2,6-diaminopimelate
Step 1 of 1: diaminopimelate epimerase (EC 5.1.1.7). Genes: dapF (HMPREF9370_1086, G4CPS6)
  (2S,6S)-2,6-diaminopimelate = meso-2,6-diaminopimelate [RHEA:15393]

Sub-pathway: L-lysine from DL-2,6-diaminopimelate
Step 1 of 1: diaminopimelate decarboxylase (EC 4.1.1.20). Genes: lysA (HMPREF9370_0201, G4CM92)
  meso-2,6-diaminopimelate + H(+) = L-lysine + CO2 [RHEA:15101]
